One subsystem of AGORA2 Acidaminococcus intestini RyC MR95, a genome-scale metabolic model of Acidaminococcus intestini RyC MR95, version 2.01: 10 reactions and 7 genes.

1. Phosphopentomutase, EC 5.4.2.-, 5.4.2.2, 5.4.2.7
   alpha-D-Ribose 1-phosphate <-> alpha-D-Ribose 5-phosphate  (cytosol)
   Genes: 568816.8.peg.370

2. Phosphoribosylpyrophosphate Synthetase, EC 2.7.6.1
   ATP + alpha-D-Ribose 5-phosphate <-> AMP + H+ + 5-Phospho-alpha-D-ribose 1-diphosphate  (cytosol)
   Genes: 568816.8.peg.531

3. Ribose-5-Phosphate Isomerase, EC 5.3.1.6
   alpha-D-Ribose 5-phosphate <-> D-ribulose 5-phosphate(2-)  (cytosol)
   Genes: 568816.4.534_40.peg

4. Ribulose 5-Phosphate 3-Epimerase, EC 5.1.3.1
   D-ribulose 5-phosphate(2-) <-> D-xylulose 5-phosphate(2-)  (cytosol)
   Genes: 568816.8.peg.355

5. Transketolase, EC 2.2.1.1
   alpha-D-Ribose 5-phosphate + D-xylulose 5-phosphate(2-) <-> Glyceraldehyde 3-phosphate + Sedoheptulose 7-phosphate  (cytosol)
   Genes: 568816.4.381_42.peg

6. Transaldolase, EC 2.2.1.2
   Glyceraldehyde 3-phosphate + Sedoheptulose 7-phosphate <-> D-Erythrose 4-phosphate + D-Fructose 6-phosphate  (cytosol)

7. Sedoheptulose 1,7-bisphosphate D-glyceraldehyde-3-phosphate-lyase, EC 4.1.2.13
   Sedoheptulose 1,7-bisphosphate <-> Dihydroxyacetone phosphate + D-Erythrose 4-phosphate  (cytosol)
   Genes: 568816.8.peg.1102

8. Transketolase, EC 2.2.1.1
   D-Erythrose 4-phosphate + D-xylulose 5-phosphate(2-) <-> D-Fructose 6-phosphate + Glyceraldehyde 3-phosphate  (cytosol)
   Genes: 568816.4.381_42.peg

9. ATPSedoheptulose 7-phosphate 1-phosphotransferase, EC 2.7.1.11
   ATP + Sedoheptulose 7-phosphate -> ADP + H+ + Sedoheptulose 1,7-bisphosphate  (cytosol)
   Genes: 568816.8.peg.2189

10. 2-Deoxy-D-Ribose 1-Phosphate 1, 5-Phosphomutase Ec:5.4.2.7
   2-Deoxy-D-ribose 1-phosphate <-> 2-deoxy-D-ribose 5-phosphate(2-)  (cytosol)
   Genes: 568816.8.peg.370

Genes: 568816.8.peg.1102, 568816.8.peg.2189, 568816.8.peg.370, 568816.8.peg.531, 568816.8.peg.355, 568816.4.534_40.peg, 568816.4.381_42.peg

Subsystem: Pentose phosphate pathway